Organism: Lachancea mirantina. Proteins placed by automatic annotation (unreviewed entries).

Sub-pathway: L-glutamate 5-semialdehyde from L-glutamate
Step 2 of 2: glutamate-5-semialdehyde dehydrogenase (EC 1.2.1.41). Genes: LAMI_0F06414G (A0A1G4JYX7)
  L-glutamate 5-semialdehyde + phosphate + NADP(+) = L-glutamyl 5-phosphate + NADPH + H(+) [RHEA:19541]

Sub-pathway: L-glutamate 5-semialdehyde from L-ornithine
Step 1 of 1: ornithine aminotransferase (EC 2.6.1.13). Genes: LAMI_0H01486G (A0A1G4KDQ6)
  a 2-oxocarboxylate + L-ornithine = L-glutamate 5-semialdehyde + an L-alpha-amino acid [RHEA:13877]

Sub-pathway: L-proline from L-glutamate 5-semialdehyde
Step 1 of 1: pyrroline-5-carboxylate reductase (EC 1.5.1.2). Genes: LAMI_0G15808G (A0A1G4KCH2)
  L-proline + NADP(+) = (S)-1-pyrroline-5-carboxylate + NADPH + 2 H(+) [RHEA:14109]

Pathway: L-proline biosynthesis (amino-acid biosynthesis) in Lachancea mirantina.
